Pathway: Cell cycle - Caulobacter - Candidatus Megaera endosymbiont of Mesostigma viride
KEGG pathway menm04112
Organism: Candidatus Megaera endosymbiont of Mesostigma viride (Prokaryotes > Bacteria > Alphaproteobacteria > Megaera)
The steps and any description are KEGG's general ones. This genome's genes are matched to them by orthology.
Class: Cellular Processes > Cell growth and death

Interactions and regulation (reference wiring, genes placed by orthology)
  LF888_04080 [pleC] activates LF888_00815 [pleD] by phosphorylation.
  LF888_04080 [pleC] inhibits LF888_00810 [divK] by dephosphorylation.
  dnaA induces expression of LF888_00625 [dnaB].
  LF888_01175 [chpT] activates LF888_03010 [ctrA] by phosphorylation.
  LF888_03010 [ctrA] induces expression of LF888_00810 [divK], LF888_01405 [ftsQ], ftsZ, ftsA, ftsW, murG and LF888_00815 [pleD].
  The complex of LF888_04530 [clpP] + clpX inhibits LF888_03010 [ctrA].

Genes
  lon (LF888_00940): endopeptidase La [K01338; EC 3.4.21.53]
  LF888_04530: ATP-dependent Clp protease proteolytic subunit [K01358; EC 3.4.21.92]
  dnaA (LF888_01595): chromosomal replication initiator protein DnaA [K02313]
  LF888_00625: replicative DNA helicase [K02314; EC 5.6.2.3]
  LF888_00815: PleD family two-component system response regulator [K02488; EC 2.7.7.65]
  murG (LF888_02635): undecaprenyldiphospho-muramoylpentapeptide beta-N-acetylglucosaminyltransferase [K02563; EC 2.4.1.227]
  ftsZ (LF888_03640): cell division protein FtsZ [K03531]
  clpX (LF888_04525): ATP-dependent Clp protease ATP-binding subunit ClpX [K03544]
  ftsW (LF888_02630): putative lipid II flippase FtsW [K03588; EC 2.4.99.28]
  LF888_01405: FtsQ-type POTRA domain-containing protein [K03589]
  ftsA (LF888_04265): cell division protein FtsA [K03590]
  LF888_04080: HAMP domain-containing histidine kinase [K07716; EC 2.7.13.3]
  LF888_00810: response regulator [K11443]
  LF888_03010: response regulator transcription factor [K13584]
  LF888_01175: hypothetical protein [K13588]
